MapMan bin: Photosynthesis > photophosphorylation > photosystem II > repair and reassembly cycle > photoprotective factor (MPH1)
Species: Populus trichocarpa
Database: MapMan bin assignment (PLAZA 5.0)
Identifier: 1.1.1.4.5
Parent bin: Photosynthesis > photophosphorylation > photosystem II > repair and reassembly cycle

Genes assigned to this bin (1):
- LOC18097173 (protein MAINTENANCE OF PSII UNDER HIGH LIGHT 1)
